MapMan bin: Cell wall organisation > hemicellulose > xyloglucan > modification and degradation > 1,6-alpha-xylosidase
Species: Solanum lycopersicum
Database: MapMan bin assignment (PLAZA 5.0)
Identifier: 21.2.1.2.5
Parent bin: Cell wall organisation > hemicellulose > xyloglucan > modification and degradation

Genes assigned to this bin (2):
- LOC101256971 (alpha-xylosidase 1)
- Solyc04g007150.3
